Histidine metabolism - Caproicibacterium lactatifermentans
KEGG pathway clf00340
Organism: Caproicibacterium lactatifermentans (Prokaryotes > Bacteria > Clostridia > Caproicibacterium)
Genes are placed on KEGG's reference pathway by orthology. The organism may not use every step.
Only part of this genome's gene assignments is listed here.
Class: Metabolism > Amino acid metabolism

[Histidine biosynthesis, PRPP => histidine (module M00026, complete in this genome)]
(1) 5-Phospho-alpha-D-ribose 1-diphosphate <=> 1-(5-Phospho-D-ribosyl)-ATP. 1-(5-Phospho-D-ribosyl)-ATP + Diphosphate <=> ATP + 5-Phospho-alpha-D-ribose 1-diphosphate (R01071, EC 2.4.2.17). Catalysed by ATP phosphoribosyltransferase regulatory subunit: hisZ (GJQ69_05165).
(2) 1-(5-Phospho-D-ribosyl)-ATP => Phosphoribosyl-AMP. 1-(5-Phospho-D-ribosyl)-ATP + H2O <=> Phosphoribosyl-AMP + Diphosphate (R04035, EC 3.6.1.31). Catalysed by phosphoribosyl-ATP pyrophosphohydrolase: hisE (GJQ69_05200).
(3) Phosphoribosyl-AMP => 5-(5-Phospho-D-ribosylaminoformimino)-1-(5-phosphoribosyl)-imidazole-4-carboxamide. Phosphoribosyl-AMP + H2O <=> 5-(5-Phospho-D-ribosylaminoformimino)-1-(5-phosphoribosyl)-imidazole-4-carboxamide (R04037, EC 3.5.4.19). Catalysed by phosphoribosyl-AMP cyclohydrolase: hisI (GJQ69_05195).
(4) 5-(5-Phospho-D-ribosylaminoformimino)-1-(5-phosphoribosyl)-imidazole-4-carboxamide <=> N-(5'-Phospho-D-1'-ribulosylformimino)-5-amino-1-(5''-phospho-D-ribosyl)-4-imidazolecarboxamide (R04640, EC 5.3.1.16). Catalysed by phosphoribosylformimino-5-aminoimidazole carboxamide ribotide isomerase: hisA (GJQ69_05190).
(5) N-(5'-Phospho-D-1'-ribulosylformimino)-5-amino-1-(5''-phospho-D-ribosyl)-4-imidazolecarboxamide => D-erythro-1-(Imidazol-4-yl)glycerol 3-phosphate. N-(5'-Phospho-D-1'-ribulosylformimino)-5-amino-1-(5''-phospho-D-ribosyl)-4-imidazolecarboxamide + L-Glutamine <=> D-erythro-1-(Imidazol-4-yl)glycerol 3-phosphate + 1-(5'-Phosphoribosyl)-5-amino-4-imidazolecarboxamide + L-Glutamate (R04558, EC 4.3.2.10). Catalysed by imidazole glycerol-phosphate synthase subunit HisF: hisF (GJQ69_04230); imidazole glycerol-phosphate synthase subunit HisH: hisH (GJQ69_04225).
(6) D-erythro-1-(Imidazol-4-yl)glycerol 3-phosphate => 3-(Imidazol-4-yl)-2-oxopropyl phosphate. D-erythro-1-(Imidazol-4-yl)glycerol 3-phosphate <=> 3-(Imidazol-4-yl)-2-oxopropyl phosphate + H2O (R03457, EC 4.2.1.19). Catalysed by imidazoleglycerol-phosphate dehydratase: hisB (GJQ69_05185).
(7) 3-(Imidazol-4-yl)-2-oxopropyl phosphate <=> L-Histidinol phosphate. Reaction R03243.
(8) L-Histidinol phosphate => L-Histidinol. L-Histidinol phosphate + H2O <=> L-Histidinol + Orthophosphate (R03013, EC 3.1.3.15). Catalysed by histidinol-phosphatase (PHP family): GJQ69_06725.
(9) L-Histidinol => L-Histidinal. L-Histidinol + NAD+ <=> L-Histidinal + NADH + H+ (R03012, EC 1.1.1.23). Catalysed by histidinol dehydrogenase: hisD (GJQ69_05175).
(10) L-Histidinal => L-Histidine. L-Histidinal + H2O + NAD+ <=> L-Histidine + NADH + H+ (R01163, EC 1.1.1.23). Catalysed by histidinol dehydrogenase: hisD.

[Modules complete in this genome]
Histidine biosynthesis, PRPP => histidine (M00026)
